Type V secretion system in Lignipirellula cremea Pla85 3 4

Genome GCF_007751035.1 (Planctomycetota); 1 of 4 orthologous groups present.

- TamB, Autotransporter translocation and assembly protein TamB (COG2911): Pla8534_RS17490 (WP_145054417.1, 1111 aa)
Not found in this genome: FhaC (COG2831), Hia (COG5295), EstA (COG5571)
